Amino acid metabolism > degradation > branched-chain amino acid > leucine > methylcrotonoyl-CoA carboxylase heterodimer > subunit beta
Brachypodium distachyon, MapMan bin assignment (PLAZA 5.0)

Identifier: 4.2.7.5.1.2
Parent bin: Amino acid metabolism > degradation > branched-chain amino acid > leucine > methylcrotonoyl-CoA carboxylase heterodimer

Genes assigned to this bin (1):
- LOC100826561 (methylcrotonoyl-CoA carboxylase beta chain, mitochondrial)
